# Chromatin organisation > histones > H2A-type histone

Organism: Cyanidioschyzon merolae
Source: MapMan bin assignment (Mercator4 X4, Ensembl Plants 39)

Genes assigned to this bin (3):
- CMN170C
- CYME_CMN174C (histone H2A)
- CYME_CMR457C (histone H2A.Z variant)

Identifier: 12.1.2
Parent bin: Chromatin organisation > histones
